One subsystem of EMBL GEMs Pseudospirillum japonicum DSM 7165, a genome-scale metabolic model of Pseudospirillum japonicum DSM 7165: 3 reactions and 2 genes.
The model file names no subsystems; reactions are grouped by the subsystem or pathway that their identifiers have in BiGG, VMH, KEGG or MetaCyc, so a group may be only a fragment of its pathway.

1. 4-(2-Aminoethyl)-1,2-benzenediol:oxygen oxidoreductase(deaminating)(flavin-containing), EC 1.4.99.4
   Dopamine + H2O + O2 → 3,4-Dihydroxyphenylacetaldehyde + Hydrogen peroxide + Ammonium  (periplasm)

2. Agmatine deaminase, EC 3.5.3.12
   Agmatine + H2O → H+ + Ammonium + N-Carbamoylputrescine  (cytosol)
   Genes: WP_093307918.1

3. N-carbamoylputrescine amidohydrolase
   2 H+ + 2 H2O + N-Carbamoylputrescine → Bicarbonate + Ammonium + Putrescine  (cytosol)
   Genes: WP_093307921.1

Genes: WP_093307918.1, WP_093307921.1

Subsystem: Nitrogen metabolism